Pentose phosphate pathway in Nonlabens tegetincola

Class: Carbohydrate degradation. Proteins placed by automatic annotation (unreviewed entries).

Sub-pathway: D-glyceraldehyde 3-phosphate and beta-D-fructose 6-phosphate from D-ribose 5-phosphate and D-xylulose 5-phosphate (non-oxidative stage)
Step 2 of 3: transaldolase (EC 2.2.1.2). Genes: tal (JCM19294_1424, A0A090Q6L1)
  D-sedoheptulose 7-phosphate + D-glyceraldehyde 3-phosphate = D-erythrose 4-phosphate + beta-D-fructose 6-phosphate [RHEA:17053]
